# O-Antigen nucleotide sugar biosynthesis - Muribaculum gordoncarteri
KEGG pathway mgod00541
Organism: Muribaculum gordoncarteri (Prokaryotes > Bacteria > Bacteroidota > Muribaculum)
Derived from the reference map by orthology, which does not show that the pathway is active here.
Class: Metabolism > Glycan biosynthesis and metabolism

## CMP-KDO biosynthesis, ribulose-5P => CMP-KDO (module M00063, complete in this genome)
Step 1: D-Ribulose 5-phosphate <=> D-Arabinose 5-phosphate. D-Arabinose 5-phosphate <=> D-Ribulose 5-phosphate (R01530, EC 5.3.1.13). Catalysed by arabinose-5-phosphate isomerase: E7746_11655.
Step 2: D-Arabinose 5-phosphate => 3-Deoxy-D-manno-octulosonate 8-phosphate. 3-Deoxy-D-manno-octulosonate 8-phosphate + Orthophosphate <=> Phosphoenolpyruvate + D-Arabinose 5-phosphate + H2O (R03254, EC 2.5.1.55). Catalysed by 2-dehydro-3-deoxyphosphooctonate aldolase (KDO 8-P synthase): E7746_04975.
Step 3: 3-Deoxy-D-manno-octulosonate 8-phosphate => 3-Deoxy-D-manno-octulosonate. 3-Deoxy-D-manno-octulosonate 8-phosphate + H2O <=> 3-Deoxy-D-manno-octulosonate + Orthophosphate (R03350, EC 3.1.3.45). Catalysed by 3-deoxy-D-manno-octulosonate 8-phosphate phosphatase (KDO 8-P phosphatase): E7746_08460.
Step 4: 3-Deoxy-D-manno-octulosonate => CMP-3-deoxy-D-manno-octulosonate. CTP + 3-Deoxy-D-manno-octulosonate <=> Diphosphate + CMP-3-deoxy-D-manno-octulosonate (R03351, EC 2.7.7.38). Catalysed by 3-deoxy-manno-octulosonate cytidylyltransferase (CMP-KDO synthetase): kdsB (E7746_03540).

## dTDP-L-Rha biosynthesis, Glc-1P => dTDP-L-Rha (module M00793, complete in this genome)
Step 1: D-Glucose 1-phosphate => dTDP-glucose. dTTP + D-Glucose 1-phosphate <=> Diphosphate + dTDP-glucose (R02328, EC 2.7.7.24). Catalysed by glucose-1-phosphate thymidylyltransferase: rfbA (E7746_06505).
Step 2: dTDP-glucose => dTDP-4-oxo-6-deoxy-D-glucose. dTDP-glucose <=> dTDP-4-oxo-6-deoxy-D-glucose + H2O (R06513, EC 4.2.1.46). Catalysed by dTDP-glucose 4,6-dehydratase: E7746_06495.
Step 3: dTDP-4-oxo-6-deoxy-D-glucose <=> dTDP-4-dehydro-beta-L-rhamnose (R06514, EC 5.1.3.13). Catalysed by dTDP-4-dehydrorhamnose 3,5-epimerase: rfbC (E7746_06500).
Step 4: dTDP-4-dehydro-beta-L-rhamnose => dTDP-L-rhamnose. dTDP-L-rhamnose + NADP+ <=> dTDP-4-dehydro-beta-L-rhamnose + NADPH + H+ (R02777, EC 1.1.1.133). Catalysed by dTDP-4-dehydrorhamnose reductase: E7746_04370, rfbD (E7746_06400).

## GDP-L-Fuc biosynthesis, GDP-Man => GDP-L-Fuc (module M01016, complete in this genome)
Step 1: GDP-mannose => GDP-4-dehydro-6-deoxy-D-mannose. GDP-mannose <=> GDP-4-dehydro-6-deoxy-D-mannose + H2O (R00888, EC 4.2.1.47). Catalysed by GDPmannose 4,6-dehydratase: gmd (E7746_04785).
Step 2: GDP-4-dehydro-6-deoxy-D-mannose => GDP-L-fucose. GDP-L-fucose + NADP+ <=> GDP-4-dehydro-6-deoxy-D-mannose + NADPH + H+ (R05692, EC 1.1.1.271). Catalysed by GDP-L-fucose synthase: E7746_04790.

## UDP-ManNAc3NAcA biosynthesis, UDP-GlcNAc => UDP-ManNAc3NAcA (module M01035, partly present)
Step 1: UDP-N-acetyl-alpha-D-glucosamine => UDP-N-acetyl-2-amino-2-deoxy-D-glucuronate. UDP-N-acetyl-alpha-D-glucosamine + 2 NAD+ + H2O <=> UDP-N-acetyl-2-amino-2-deoxy-D-glucuronate + 2 NADH + 2 H+ (R00421, EC 1.1.1.136). Catalysed by UDP-N-acetyl-D-glucosamine/UDP-N-acetyl-D-galactosamine dehydrogenase: E7746_06370.
Step 2: UDP-N-acetyl-2-amino-2-deoxy-D-glucuronate => UDP-2-acetamido-2-deoxy-alpha-D-ribo-hex-3-uluronate. UDP-N-acetyl-2-amino-2-deoxy-D-glucuronate + NAD+ <=> UDP-2-acetamido-2-deoxy-alpha-D-ribo-hex-3-uluronate + NADH + H+ (R10140, EC 1.1.1.335). Catalysed by UDP-N-acetyl-2-amino-2-deoxyglucuronate dehydrogenase: E7746_06385.
Step 3: UDP-2-acetamido-2-deoxy-alpha-D-ribo-hex-3-uluronate => UDP-2-acetamido-3-amino-2,3-dideoxy-alpha-D-glucuronate. UDP-2-acetamido-2-deoxy-alpha-D-ribo-hex-3-uluronate + L-Glutamate <=> UDP-2-acetamido-3-amino-2,3-dideoxy-alpha-D-glucuronate + 2-Oxoglutarate (R10141, EC 2.6.1.98). Catalysed by UDP-2-acetamido-2-deoxy-ribo-hexuluronate aminotransferase: E7746_06380.
Step 4: UDP-2-acetamido-3-amino-2,3-dideoxy-alpha-D-glucuronate => UDP-2,3-diacetamido-2,3-dideoxy-alpha-D-glucuronate. Acetyl-CoA + UDP-2-acetamido-3-amino-2,3-dideoxy-alpha-D-glucuronate <=> CoA + UDP-2,3-diacetamido-2,3-dideoxy-alpha-D-glucuronate (R10100, EC 2.3.1.201). Catalysed by UDP-2-acetamido-3-amino-2,3-dideoxy-glucuronate N-acetyltransferase: E7746_06375.
Step 5: UDP-2,3-diacetamido-2,3-dideoxy-alpha-D-glucuronate => UDP-2,3-diacetamido-2,3-dideoxy-alpha-D-mannuronate. Reaction R09600. No gene is listed for this step.

## UDP-L-FucNAc biosynthesis, UDP-GlcNAc => UDP-L-FucNAc (module M00923, partly present)
Step 1: UDP-N-acetyl-alpha-D-glucosamine => UDP-2-acetamido-2,6-dideoxy-beta-L-arabino-hexos-4-ulose. UDP-N-acetyl-alpha-D-glucosamine <=> UDP-2-acetamido-2,6-dideoxy-beta-L-arabino-hexos-4-ulose + H2O (R09697, EC 4.2.1.115). Catalysed by UDP-N-acetylglucosamine 4,6-dehydratase: E7746_04375.
Step 2: UDP-2-acetamido-2,6-dideoxy-beta-L-arabino-hexos-4-ulose => UDP-2-acetamido-2,6-dideoxy-beta-L-lyxo-4-hexulose. Reaction R12553. No gene is listed for this step.
Step 3: UDP-2-acetamido-2,6-dideoxy-beta-L-lyxo-4-hexulose => UDP-2-acetamido-2,6-dideoxy-beta-L-talose. Reaction R12552. No gene is listed for this step.
Step 4: UDP-2-acetamido-2,6-dideoxy-beta-L-talose <=> UDP-N-acetyl-beta-L-fucosamine (R10676, EC 5.1.3.28). Catalysed by UDP-N-acetyl-L-fucosamine synthase: E7746_04365.

## Further reactions
  UDP-glucose => UDP-glucuronate. UDP-glucose + H2O + 2 NAD+ <=> UDP-glucuronate + 2 NADH + 2 H+ (R00286, EC 1.1.1.22). Catalysed by UDPglucose 6-dehydrogenase: E7746_07490.
  UDP-N-acetyl-D-galactosamine => UDP-N-acetyl-D-galactosaminuronic acid. UDP-N-acetyl-D-galactosamine + 2 NAD+ + H2O <=> UDP-N-acetyl-D-galactosaminuronic acid + 2 NADH + 2 H+ (R06894, EC 1.1.1.-). Catalysed by UDP-N-acetyl-D-glucosamine/UDP-N-acetyl-D-galactosamine dehydrogenase: E7746_06370.
  2,4-Diacetamido-2,4,6-trideoxy-D-mannopyranose => N,N'-Diacetyllegionaminate. 2,4-Diacetamido-2,4,6-trideoxy-D-mannopyranose + Phosphoenolpyruvate + H2O <=> N,N'-Diacetyllegionaminate + Orthophosphate (R10304, EC 2.5.1.101). Catalysed by N,N'-diacetyllegionaminate synthase: neuB (E7746_11035).
  D-Mannose 1-phosphate <=> GDP-mannose. GTP + D-Mannose 1-phosphate <=> Diphosphate + GDP-mannose (R00885, EC 2.7.7.13). Catalysed by mannose-1-phosphate guanylyltransferase: E7746_12170.

## Modules complete in this genome
  CMP-KDO biosynthesis, ribulose-5P => CMP-KDO (M00063)
  dTDP-L-Rha biosynthesis, Glc-1P => dTDP-L-Rha (M00793)
  GDP-L-Fuc biosynthesis, GDP-Man => GDP-L-Fuc (M01016)
